Gut microbiome atlas model msp_1065: Chloroalkane and chloroalkene degradation
Organism: unclassified Veillonellaceae (metagenomic species pangenome msp_1065)
5 reactions.
The model file names no subsystems; reactions are grouped by the subsystem or pathway that their identifiers have in BiGG, VMH, KEGG or MetaCyc, so a group may be only a fragment of its pathway.

- H2O + NAD + 2-Chloroethanal => NADH + 2 H+ + Chloroacetic acid in the cytosol. Chloroacetaldehyde:NAD+ oxidoreductase (EC 1.2.1.3), no gene assigned.
- NAD + trans-3-Chloro-2-propene-1-ol <=> NADH + H+ + 3-Chloroallyl aldehyde in the cytosol. trans-3-Chloro-2-propene-1-ol:NAD+ oxidoreductase (EC 1.1.1.1), no gene assigned.
- H2O + 3-Chloroallyl aldehyde => 3 H+ + trans-3-Chloroacrylic acid in the cytosol. rxn03552 (EC 1.2.1.3), no gene assigned.
- NAD + cis-3-Chloro-2-propene-1-ol <=> NADH + H+ + cis-3-Chloroallyl aldehyde in the cytosol. cis-3-Chloro-2-propene-1-ol:NAD+ oxidoreductase (EC 1.1.1.1), no gene assigned.
- H2O + cis-3-Chloroallyl aldehyde => 3 H+ + cis-3-Chloroacrylic acid in the cytosol. rxn06890 (EC 1.2.1.3), no gene assigned.